Protoporphyrin-IX biosynthesis in Oceanithermus profundus DSM 14977

Class: Porphyrin-containing compound metabolism. Proteins placed by automatic annotation (unreviewed entries).

Sub-pathway: 5-aminolevulinate from L-glutamyl-tRNA(Glu)
Step 1 of 2: glutamyl-tRNA reductase (EC 1.2.1.70). Genes: hemA (Ocepr_1588, E4U9E5)
  (S)-4-amino-5-oxopentanoate + tRNA(Glu) + NADP(+) = L-glutamyl-tRNA(Glu) + NADPH + H(+) [RHEA:12344]
Step 2 of 2: glutamate-1-semialdehyde 2,1-aminomutase (EC 5.4.3.8). Genes: hemL (Ocepr_0939, E4U7E7)
  (S)-4-amino-5-oxopentanoate = 5-aminolevulinate [RHEA:14265]

Sub-pathway: coproporphyrinogen-III from 5-aminolevulinate
Step 1 of 4: porphobilinogen synthase (EC 4.2.1.24). Genes: Ocepr_1377 (E4U903)
  2 5-aminolevulinate = porphobilinogen + 2 H2O + H(+) [RHEA:24064]
Step 2 of 4: hydroxymethylbilane synthase (EC 2.5.1.61). Genes: hemC (Ocepr_1876, E4U4X8)
  4 porphobilinogen + H2O = hydroxymethylbilane + 4 NH4(+) [RHEA:13185]
Step 3 of 4: uroporphyrinogen-III synthase (EC 4.2.1.75). Genes: Ocepr_1589 (E4U9E6)
  hydroxymethylbilane = uroporphyrinogen III + H2O [RHEA:18965]
Step 4 of 4: uroporphyrinogen decarboxylase (EC 4.1.1.37). Genes: hemE (Ocepr_1051, E4U7Q9)
  uroporphyrinogen III + 4 H(+) = coproporphyrinogen III + 4 CO2 [RHEA:19865]
